A KEGG organism pathway
Organism: Micromonospora cathayae (Prokaryotes > Bacteria > Actinomycetota > Micromonospora)
Derived from the reference map by orthology, which does not show that the pathway is active here.
Only part of this genome's gene assignments is listed here.

Reactions
- L-Alanine <=> D-Alanine (R00401, EC 5.1.1.1). Catalysed by alanine racemase: alr (PVK37_02160).
- D-Glutamine => D-Glutamate. D-Glutamine + H2O <=> D-Glutamate + Ammonia (R01579, EC 3.5.1.2). Catalysed by phosphoribosylformylglycinamidine synthase subunit PurQ / glutaminase: purQ (PVK37_07125).
- meso-2,6-Diaminoheptanedioate => L-Lysine. meso-2,6-Diaminoheptanedioate <=> L-Lysine + CO2 (R00451, EC 4.1.1.20). Catalysed by diaminopimelate decarboxylase: PVK37_23600.

The pathway described above: D-Amino acid metabolism - Micromonospora cathayae
KEGG pathway mcay00470
Class: Metabolism > Metabolism of other amino acids
